Metabolism and regulation (part 3 of 3)

Organism: Avena sativa
Source: Plant Reactome R-ASA-2744345; GO: metabolic process (GO:0008152)

Inferred computationally, by protein orthology, from the curated rice pathway; names of forms and residue numbers follow that pathway's proteins.

Genes, continued: AVESA.00001b.r3.7Ag0001035, AVESA.00001b.r3.7Ag0001070, AVESA.00001b.r3.7Ag0001071, AVESA.00001b.r3.7Ag0001072, AVESA.00001b.r3.7Ag0001170, AVESA.00001b.r3.7Ag0001266, AVESA.00001b.r3.7Ag0001267, AVESA.00001b.r3.7Ag0001385, AVESA.00001b.r3.7Ag0001483, AVESA.00001b.r3.7Ag0001513, AVESA.00001b.r3.7Ag0001530, AVESA.00001b.r3.7Ag0001531, AVESA.00001b.r3.7Ag0001547, AVESA.00001b.r3.7Ag0001628, AVESA.00001b.r3.7Ag0001638, AVESA.00001b.r3.7Ag0001683, AVESA.00001b.r3.7Ag0001710, AVESA.00001b.r3.7Ag0001737, AVESA.00001b.r3.7Ag0001756, AVESA.00001b.r3.7Ag0001791, AVESA.00001b.r3.7Ag0001797, AVESA.00001b.r3.7Ag0001801, AVESA.00001b.r3.7Ag0001872, AVESA.00001b.r3.7Ag0001874, AVESA.00001b.r3.7Ag0001921, AVESA.00001b.r3.7Ag0001927, AVESA.00001b.r3.7Ag0001938, AVESA.00001b.r3.7Ag0001974, AVESA.00001b.r3.7Ag0001977, AVESA.00001b.r3.7Ag0002028, AVESA.00001b.r3.7Ag0002031, AVESA.00001b.r3.7Ag0002049, AVESA.00001b.r3.7Ag0002057, AVESA.00001b.r3.7Ag0002156, AVESA.00001b.r3.7Ag0002212, AVESA.00001b.r3.7Ag0002317, AVESA.00001b.r3.7Ag0002398, AVESA.00001b.r3.7Ag0002404, AVESA.00001b.r3.7Ag0002431, AVESA.00001b.r3.7Ag0002453, AVESA.00001b.r3.7Ag0002462, AVESA.00001b.r3.7Ag0002510, AVESA.00001b.r3.7Ag0002524, AVESA.00001b.r3.7Ag0002544, AVESA.00001b.r3.7Ag0002587, AVESA.00001b.r3.7Ag0002606, AVESA.00001b.r3.7Ag0002617, AVESA.00001b.r3.7Ag0002630, AVESA.00001b.r3.7Ag0002654, AVESA.00001b.r3.7Ag0002660, AVESA.00001b.r3.7Ag0002663, AVESA.00001b.r3.7Ag0002718, AVESA.00001b.r3.7Ag0002804, AVESA.00001b.r3.7Ag0002810, AVESA.00001b.r3.7Ag0002821, AVESA.00001b.r3.7Ag0002843, AVESA.00001b.r3.7Ag0002845, AVESA.00001b.r3.7Ag0002855, AVESA.00001b.r3.7Ag0002856, AVESA.00001b.r3.7Ag0002872, AVESA.00001b.r3.7Ag0002903, AVESA.00001b.r3.7Ag0002926, AVESA.00001b.r3.7Ag0002956, AVESA.00001b.r3.7Cg0000112, AVESA.00001b.r3.7Cg0000140, AVESA.00001b.r3.7Cg0000219, AVESA.00001b.r3.7Cg0000260, AVESA.00001b.r3.7Cg0000270, AVESA.00001b.r3.7Cg0000287, AVESA.00001b.r3.7Cg0000388, AVESA.00001b.r3.7Cg0000412, AVESA.00001b.r3.7Cg0000427, AVESA.00001b.r3.7Cg0000449, AVESA.00001b.r3.7Cg0000452, AVESA.00001b.r3.7Cg0000506, AVESA.00001b.r3.7Cg0000514, AVESA.00001b.r3.7Cg0000554, AVESA.00001b.r3.7Cg0000571, AVESA.00001b.r3.7Cg0000592, AVESA.00001b.r3.7Cg0000598, AVESA.00001b.r3.7Cg0000603, AVESA.00001b.r3.7Cg0000611, AVESA.00001b.r3.7Cg0000612, AVESA.00001b.r3.7Cg0000613, AVESA.00001b.r3.7Cg0000631, AVESA.00001b.r3.7Cg0000711, AVESA.00001b.r3.7Cg0000729, AVESA.00001b.r3.7Cg0000764, AVESA.00001b.r3.7Cg0000839, AVESA.00001b.r3.7Cg0000851, AVESA.00001b.r3.7Cg0000867, AVESA.00001b.r3.7Cg0000868, AVESA.00001b.r3.7Cg0000883, AVESA.00001b.r3.7Cg0000910, AVESA.00001b.r3.7Cg0000919, AVESA.00001b.r3.7Cg0000968, AVESA.00001b.r3.7Cg0000981, AVESA.00001b.r3.7Cg0000985, AVESA.00001b.r3.7Cg0000999, AVESA.00001b.r3.7Cg0001018, AVESA.00001b.r3.7Cg0001021, AVESA.00001b.r3.7Cg0001039, AVESA.00001b.r3.7Cg0001040, AVESA.00001b.r3.7Cg0001043, AVESA.00001b.r3.7Cg0001141, AVESA.00001b.r3.7Cg0001199, AVESA.00001b.r3.7Cg0001200, AVESA.00001b.r3.7Cg0001282, AVESA.00001b.r3.7Cg0001286, AVESA.00001b.r3.7Cg0001365, AVESA.00001b.r3.7Cg0001368, AVESA.00001b.r3.7Cg0001374, AVESA.00001b.r3.7Cg0001462, AVESA.00001b.r3.7Cg0001466, AVESA.00001b.r3.7Cg0001540, AVESA.00001b.r3.7Cg0001546, AVESA.00001b.r3.7Cg0001560, AVESA.00001b.r3.7Cg0001611, AVESA.00001b.r3.7Cg0001731, AVESA.00001b.r3.7Cg0001819, AVESA.00001b.r3.7Cg0001823, AVESA.00001b.r3.7Cg0001858, AVESA.00001b.r3.7Cg0001862, AVESA.00001b.r3.7Cg0001907, AVESA.00001b.r3.7Cg0002028, AVESA.00001b.r3.7Cg0002078, AVESA.00001b.r3.7Cg0002081, AVESA.00001b.r3.7Cg0002094, AVESA.00001b.r3.7Cg0002312, AVESA.00001b.r3.7Cg0002333, AVESA.00001b.r3.7Cg0002460, AVESA.00001b.r3.7Cg0002487, AVESA.00001b.r3.7Cg0002495, AVESA.00001b.r3.7Cg0002518, AVESA.00001b.r3.7Cg0002563, AVESA.00001b.r3.7Cg0002693, AVESA.00001b.r3.7Cg0002738, AVESA.00001b.r3.7Cg0002752, AVESA.00001b.r3.7Cg0002757, AVESA.00001b.r3.7Cg0002839, AVESA.00001b.r3.7Cg0002841, AVESA.00001b.r3.7Cg0002843, AVESA.00001b.r3.7Cg0002845, AVESA.00001b.r3.7Cg0002854, AVESA.00001b.r3.7Cg0002863, AVESA.00001b.r3.7Cg0002905, AVESA.00001b.r3.7Cg0002919, AVESA.00001b.r3.7Cg0002967, AVESA.00001b.r3.7Cg0002993, AVESA.00001b.r3.7Cg0002995, AVESA.00001b.r3.7Cg0003006, AVESA.00001b.r3.7Cg0003014, AVESA.00001b.r3.7Cg0003052, AVESA.00001b.r3.7Cg0003055, AVESA.00001b.r3.7Cg0003062, AVESA.00001b.r3.7Cg0003072, AVESA.00001b.r3.7Dg0000032, AVESA.00001b.r3.7Dg0000044, AVESA.00001b.r3.7Dg0000091, AVESA.00001b.r3.7Dg0000092, AVESA.00001b.r3.7Dg0000093, AVESA.00001b.r3.7Dg0000094, AVESA.00001b.r3.7Dg0000188, AVESA.00001b.r3.7Dg0000267, AVESA.00001b.r3.7Dg0000269, AVESA.00001b.r3.7Dg0000377, AVESA.00001b.r3.7Dg0000457, AVESA.00001b.r3.7Dg0000486, AVESA.00001b.r3.7Dg0000508, AVESA.00001b.r3.7Dg0000509, AVESA.00001b.r3.7Dg0000525, AVESA.00001b.r3.7Dg0000528, AVESA.00001b.r3.7Dg0000601, AVESA.00001b.r3.7Dg0000609, AVESA.00001b.r3.7Dg0000618, AVESA.00001b.r3.7Dg0000662, AVESA.00001b.r3.7Dg0000717, AVESA.00001b.r3.7Dg0000752, AVESA.00001b.r3.7Dg0000755, AVESA.00001b.r3.7Dg0000764, AVESA.00001b.r3.7Dg0000797, AVESA.00001b.r3.7Dg0000800, AVESA.00001b.r3.7Dg0000862, AVESA.00001b.r3.7Dg0000905, AVESA.00001b.r3.7Dg0000907, AVESA.00001b.r3.7Dg0000915, AVESA.00001b.r3.7Dg0000929, AVESA.00001b.r3.7Dg0000961, AVESA.00001b.r3.7Dg0000965, AVESA.00001b.r3.7Dg0001012, AVESA.00001b.r3.7Dg0001013, AVESA.00001b.r3.7Dg0001035, AVESA.00001b.r3.7Dg0001042, AVESA.00001b.r3.7Dg0001149, AVESA.00001b.r3.7Dg0001205, AVESA.00001b.r3.7Dg0001313, AVESA.00001b.r3.7Dg0001373, AVESA.00001b.r3.7Dg0001393, AVESA.00001b.r3.7Dg0001398, AVESA.00001b.r3.7Dg0001423, AVESA.00001b.r3.7Dg0001453, AVESA.00001b.r3.7Dg0001498, AVESA.00001b.r3.7Dg0001509, AVESA.00001b.r3.7Dg0001513, AVESA.00001b.r3.7Dg0001539, AVESA.00001b.r3.7Dg0001611, AVESA.00001b.r3.7Dg0001620, AVESA.00001b.r3.7Dg0001638, AVESA.00001b.r3.7Dg0001650, AVESA.00001b.r3.7Dg0001656, AVESA.00001b.r3.7Dg0001664, AVESA.00001b.r3.7Dg0001666, AVESA.00001b.r3.7Dg0001716, AVESA.00001b.r3.7Dg0001817, AVESA.00001b.r3.7Dg0001825, AVESA.00001b.r3.7Dg0001839, AVESA.00001b.r3.7Dg0001863, AVESA.00001b.r3.7Dg0001866, AVESA.00001b.r3.7Dg0001874, AVESA.00001b.r3.7Dg0001875, AVESA.00001b.r3.7Dg0001891, AVESA.00001b.r3.7Dg0001923, AVESA.00001b.r3.7Dg0001951, AVESA.00001b.r3.7Dg0001981, AVESA.00001b.r3.7Dg0002028, AVESA.00001b.r3.7Dg0002044, AVESA.00001b.r3.7Dg0002050, AVESA.00001b.r3.7Dg0002113, AVESA.00001b.r3.7Dg0002142, AVESA.00001b.r3.7Dg0002212, AVESA.00001b.r3.7Dg0002285, AVESA.00001b.r3.7Dg0002298, AVESA.00001b.r3.7Dg0002300, AVESA.00001b.r3.7Dg0002311, AVESA.00001b.r3.7Dg0002320, AVESA.00001b.r3.7Dg0002336, AVESA.00001b.r3.7Dg0002396, AVESA.00001b.r3.7Dg0002475, AVESA.00001b.r3.7Dg0002486, AVESA.00001b.r3.7Dg0002544, AVESA.00001b.r3.7Dg0002547, AVESA.00001b.r3.7Dg0002578, AVESA.00001b.r3.7Dg0002584, AVESA.00001b.r3.7Dg0002596, AVESA.00001b.r3.7Dg0002616, AVESA.00001b.r3.7Dg0002639, AVESA.00001b.r3.7Dg0002776, AVESA.00001b.r3.7Dg0002791, AVESA.00001b.r3.7Dg0002843, AVESA.00001b.r3.7Dg0002848, AVESA.00001b.r3.7Dg0002853, AVESA.00001b.r3.7Dg0002912, AVESA.00001b.r3.7Dg0002922, AVESA.00001b.r3.7Dg0002957, AVESA.00001b.r3.7Dg0002960, AVESA.00001b.r3.7Dg0002972, AVESA.00001b.r3.7Dg0002985, AVESA.00001b.r3.7Dg0003006, AVESA.00001b.r3.7Dg0003155, AVESA.00001b.r3.7Dg0003193, AVESA.00001b.r3.7Dg0003213, AVESA.00001b.r3.7Dg0003236, AVESA.00001b.r3.7Dg0003239, AVESA.00001b.r3.7Dg0003268, AVESA.00001b.r3.7Dg0003317, AVESA.00001b.r3.7Dg0003330, AVESA.00001b.r3.7Dg0003362, AVESA.00001b.r3.7Dg0003384, AVESA.00001b.r3.7Dg0003419, AVESA.00001b.r3.7Dg0003420, AVESA.00001b.r3.7Dg0003445, AVESA.00001b.r3.7Dg0003448, AVESA.00001b.r3.7Dg0003458, AVESA.00001b.r3.7Dg0003459, AVESA.00001b.r3.7Dg0003499, AVESA.00001b.r3.7Dg0003524, AVESA.00001b.r3.7Dg0003577, AVESA.00001b.r3.7Dg0003583, AVESA.00001b.r3.7Dg0003596, AVESA.00001b.r3.7Dg0003655, AVESA.00001b.r3.7Dg0003657, AVESA.00001b.r3.Ung0000003, AVESA.00001b.r3.Ung0000006, AVESA.00001b.r3.Ung0000010, AVESA.00001b.r3.Ung0000017, AVESA.00001b.r3.Ung0000078, AVESA.00001b.r3.Ung0000081, AVESA.00001b.r3.Ung0000087, AVESA.00001b.r3.Ung0000088, AVESA.00001b.r3.Ung0000185, AVESA.00001b.r3.Ung0000247, AVESA.00001b.r3.Ung0000285, AVESA.00001b.r3.Ung0000310, AVESA.00001b.r3.Ung0000330, AVESA.00001b.r3.Ung0000360, AVESA.00001b.r3.Ung0000395, AVESA.00001b.r3.Ung0000405, AVESA.00001b.r3.Ung0000416, AVESA.00001b.r3.Ung0000418, AVESA.00001b.r3.Ung0000443, AVESA.00001b.r3.Ung0000480, petA, rbcL
Oryza sativa Japonica Group genes: CPK13, CPK5, RBOHE, RBOHF